MapMan bin: Protein biosynthesis > organelle machinery > plastidial ribosome > large ribosomal subunit proteome > component psRPL28
Species: Durio zibethinus
Database: MapMan bin assignment (PLAZA 5.0)
Identifier: 17.7.2.1.24
Parent bin: Protein biosynthesis > organelle machinery > plastidial ribosome > large ribosomal subunit proteome

Genes assigned to this bin (3):
- Duzib052G0467
- Duzib151G0304
- Duzib212G0996
